A KEGG organism pathway
Organism: Metarhizium brunneum (Eukaryotes > Fungi > Ascomycetes > Sordariomycetes)
Projected from a reference pathway through KEGG orthologs, so not all of it need apply to this organism.

[Interactions and regulation (reference wiring, genes placed by orthology)]
SNC2 activates psy1_0/psy1_1.
SNC2 activates the complex of tlg2 + tlg1 + vti1.
YKT6 activates vti1.
BET1/G6M90_00g037550 activates the complex of SEC22 + BOS1 + sed5.
SEC22 activates G6M90_00g101660.

[Genes]
psy1_0 (26238867): syntaxin 1B/2/3 [K08486]
psy1_1 (26242804): syntaxin 1B/2/3 [K08486]
tlg2 (26244743): syntaxin 16 [K08489]
sed5 (26243758): syntaxin 5 [K08490]
vti1 (26241880): vesicle transport through interaction with t-SNAREs 1 [K08493]
GOS1 (26240749): Golgi SNAP receptor complex member 1 [K08495]
BOS1 (26238924): Golgi SNAP receptor complex member 2 [K08496]
G6M90_00g101660 (26240602): protein transport protein SEC20 [K08497]
tlg1 (26245078): member of the syntaxin family of t-SNAREs [K08499]
BET1 (26239402): blocked early in transport 1 [K08504]
G6M90_00g037550 (26239679): blocked early in transport 1 [K08504]
SNC2 (26244693): vesicle-associated membrane protein 4 [K08513]
YKT6 (26237573): synaptobrevin homolog YKT6 [K08516]
SEC22 (26237902): vesicle transport protein SEC22 [K08517]

This pathway is SNARE interactions in vesicular transport - Metarhizium brunneum.
KEGG pathway mbrn04130
Class: Genetic Information Processing > Folding, sorting and degradation
